Organism: Hordeum vulgare
Source: MapMan bin assignment (PLAZA 5.0)

Component (1):
Horvu_MOREX_4H01G128500

Component TML (1):
Horvu_MOREX_2H01G013900

Component LOLITA (1):
Horvu_MOREX_5H01G743900

Component TWD40 (1):
Horvu_MOREX_3H01G346900

Component TASH3 (1):
Horvu_MOREX_4H01G335800

Component CAP1/ECA4 (1):
Horvu_MOREX_4H01G328000

Component EH (2):
Horvu_MOREX_4H01G486100, Horvu_MOREX_7H01G736500

MapMan bin: Vesicle trafficking > post-Golgi trafficking > clathrin coated vesicle (CCV) machinery > TPLATE cargo co-adaptor complex
Identifier: 22.3.1.7
Parent bin: Vesicle trafficking > post-Golgi trafficking > clathrin coated vesicle (CCV) machinery
Child terms with annotated genes: Vesicle trafficking > post-Golgi trafficking > clathrin coated vesicle (CCV) machinery > TPLATE cargo co-adaptor complex > component TPLATE (1); Vesicle trafficking > post-Golgi trafficking > clathrin coated vesicle (CCV) machinery > TPLATE cargo co-adaptor complex > component TML (1); Vesicle trafficking > post-Golgi trafficking > clathrin coated vesicle (CCV) machinery > TPLATE cargo co-adaptor complex > component LOLITA (1); Vesicle trafficking > post-Golgi trafficking > clathrin coated vesicle (CCV) machinery > TPLATE cargo co-adaptor complex > component TWD40 (1); Vesicle trafficking > post-Golgi trafficking > clathrin coated vesicle (CCV) machinery > TPLATE cargo co-adaptor complex > component TASH3 (1); Vesicle trafficking > post-Golgi trafficking > clathrin coated vesicle (CCV) machinery > TPLATE cargo co-adaptor complex > component CAP1/ECA4 (1); Vesicle trafficking > post-Golgi trafficking > clathrin coated vesicle (CCV) machinery > TPLATE cargo co-adaptor complex > component EH (2)
